DTTP biosynthesis in Ruegeria marina

Class: Pyrimidine metabolism. Proteins placed by automatic annotation (unreviewed entries).

Member: thymidylate synthase (FAD) (EC 2.1.1.148). Genes: thyX (SAMN04488239_105228, A0A1G6SD45)
  dUMP + (6R)-5,10-methylene-5,6,7,8-tetrahydrofolate + NADPH + H(+) = dTMP + (6S)-5,6,7,8-tetrahydrofolate + NADP(+) [RHEA:29043]
